23S rRNA modification in Limnospira indica PCC 8005

Genome GCF_000973065.1 (Cyanobacteriota); 4 of 12 orthologous groups present.

- RlmL, 23S rRNA G2445 N2-methylase RlmL (COG0116; EC 2.1.1.173): XZ46_RS18635 (WP_008052590.1, 374 aa)
  guanosine(2445) in 23S rRNA + S-adenosyl-L-methionine = N(2)-methylguanosine(2445) in 23S rRNA + S-adenosyl-L-homocysteine + H(+)
- RlmN, 23S rRNA A2503 and tRNA A37 adenine C2-methylase RlmN (COG0820; EC 2.1.1.192): XZ46_RS12680 (WP_006625574.1, 346 aa)
  (1) adenosine(2503) in 23S rRNA + 2 reduced [2Fe-2S]-[ferredoxin] + 2 S-adenosyl-L-methionine = 2-methyladenosine(2503) in 23S rRNA + 5'-deoxyadenosine + L-methionine + 2 oxidized [2Fe-2S]-[ferredoxin] + S-adenosyl-L-homocysteine. (2) adenosine(37) in tRNA + 2 reduced [2Fe-2S]-[ferredoxin] + 2 S-adenosyl-L-methionine = 2-methyladenosine(37) in tRNA + 5'-deoxyadenosine + L-methionine + 2 oxidized [2Fe-2S]-[ferredoxin] + S-adenosyl-L-homocysteine
- RlhA, 23S rRNA C2501 and tRNA U34 5'-hydroxylation protein RlhA/YrrN/YrrO (COG0826): XZ46_RS27005 (WP_008056388.1, 416 aa), XZ46_RS27010 (WP_008056387.1, 386 aa)
- RluA, 23S rRNA- or tRNA-specific pseudouridine synthase RluA (COG0564; EC 5.4.99.28;EC 5.4.99.29): XZ46_RS09845 (WP_008050140.1, 308 aa), XZ46_RS18660 (WP_008052599.1, 309 aa)
  uridine(32) in tRNA = pseudouridine(32) in tRNA; uridine(746) in 23S rRNA = pseudouridine(746) in 23S rRNA
Not found in this genome: RlmE (COG0293), RlmF (COG3129), RlmH (COG1576), RlmJ (COG2961), RlmK (COG1092), RlmM (COG2933), MrnC (COG1939), YhaM (COG3481)
